Organism: Saprolegnia diclina VS20. Proteins placed by automatic annotation (unreviewed entries).

Sub-pathway: lipid IV(A) from (3R)-3-hydroxytetradecanoyl-[acyl-carrier-protein] and UDP-N-acetyl-alpha-D-glucosamine
Step 2 of 6: UDP-3-O-acyl-N-acetylglucosamine deacetylase (EC 3.5.1.108). Genes: SDRG_10227 (T0RI97)
  a UDP-3-O-[(3R)-3-hydroxyacyl]-N-acetyl-alpha-D-glucosamine + H2O = a UDP-3-O-[(3R)-3-hydroxyacyl]-alpha-D-glucosamine + acetate [RHEA:67816]

Not placed at a step:
Other members. Genes: SDRG_09085 (T0RSG5)

Pathway: lipid IV(A) biosynthesis (glycolipid biosynthesis) in Saprolegnia diclina VS20.
